Cytoskeleton organisation > actin and tubulin folding > Prefoldin co-chaperone complex > component PFD4
Panicum hallii, MapMan bin assignment (PLAZA 5.0)

Identifier: 20.3.2.4
Parent bin: Cytoskeleton organisation > actin and tubulin folding > Prefoldin co-chaperone complex

Genes assigned to this bin (1):
- Pahal.9G161000
